1380685.3 (emmamglass/ProbioticsAndWomensHealth): D-Alanine metabolism
Organism: Kroppenstedtia pulmonis
4 reactions and 8 genes.
The model file names no subsystems; reactions are grouped by the subsystem or pathway that their identifiers have in BiGG, VMH, KEGG or MetaCyc, so a group may be only a fragment of its pathway.
The model names genes by KEGG entries, such as nth:Nther_0307. These are probably homologs, not this organism's own genes.

1. ALAR, EC 5.1.1.1
   L-Alanine ⇌ D-Alanine  (cytosol)
   Genes: nth:Nther_0307 or dmt:DESME_15590 or kpul:GXN76_13990

2. D-Alanine Aminotransferase, EC 2.6.1.21
   2-Oxoglutarate + D-Alanine ⇌ D-Glutamate + Pyruvate  (cytosol)
   Genes: kpul:GXN76_06700

3. ALAALAr, EC 6.3.2.4
   ATP + 2 D-Alanine → ADP + Phosphate + H+ + Ala-Ala  (cytosol)
   Genes: kpul:GXN76_05995 or hmr:Hipma_0919 or emt:CPZ25_010890

4. D-Alanine:poly(ribitol phosphate) ligase (AMP-forming), EC 6.1.1.13
   (Ribitol phosphate)n + ATP + D-Alanine ⇌ O-D-Alanyl-poly(ribitol phosphate) + PPi + AMP + H+  (cytosol)
   Genes: pmw:B2K_20285

Genes: nth:Nther_0307, dmt:DESME_15590, kpul:GXN76_13990, kpul:GXN76_06700, kpul:GXN76_05995, hmr:Hipma_0919, emt:CPZ25_010890, pmw:B2K_20285